EMBL GEMs Oceanibulbus indolifex HEL 45: NAD Metabolism
Organism: Oceanibulbus indolifex HEL 45
5 reactions and 5 genes.
The model file names no subsystems; reactions are grouped by the subsystem or pathway that their identifiers have in BiGG, VMH, KEGG or MetaCyc, so a group may be only a fragment of its pathway.

1. Nicotinate-mononucleotide adenylyltransferase (NADS2), EC 6.3.5.1
   ATP + Deamino-NAD+ + L-Glutamine + H2O => AMP + L-Glutamate + H+ + NAD+ + Diphosphate  (cytosol)
   Genes: WP_007117972.1 or WP_007120776.1

2. Nicotinamide ribonucleotide phosphohydrolase (NMNHYD), EC 3.1.3.5
   H2O + NMN => Phosphate + N Ribosylnicotinamide C11H15N2O5  (cytosol)
   Genes: WP_007117573.1 or WP_007120005.1

3. Purine nucleoside phosphorylase (PNP), EC 2.4.2.1
   Phosphate + N Ribosylnicotinamide C11H15N2O5 <=> H+ + Nicotinamide + Alpha-D-Ribose 1-phosphate  (cytosol)
   Genes: WP_007117558.1

4. Nicotinate D-ribonucleotide synthase (ATP) (NICRNS), EC 2.7.1.173
   ATP + Nicotinate D-ribonucleoside => ADP + H+ + Nicotinate D-ribonucleotide  (cytosol)
   Genes: WP_007117573.1 or WP_007120005.1

5. 5'-nucleotidase (NT5C), EC 3.1.3.5
   H2O + Nicotinate D-ribonucleotide => Phosphate + Nicotinate D-ribonucleoside  (cytosol)

Genes: WP_007117972.1, WP_007120776.1, WP_007117573.1, WP_007120005.1, WP_007117558.1